Choline metabolism in cancer - Phyllostomus hastatus (greater spear-nosed bat)
KEGG pathway phas05231
Organism: Phyllostomus hastatus (greater spear-nosed bat) (Eukaryotes > Animals > Mammals > Chiroptera)
Derived from the reference map by orthology, which does not show that the pathway is active here.
Class: Human Diseases > Cancer: overview

Abnormal choline metabolism is emerging as a metabolic hallmark that is associated with oncogenesis and tumour progression. Following transformation, oncogenic signalling via pathways such as the RAS and PI3K-AKT pathways, and transcription factors associated with oncogenesis such as hypoxia-inducible factor 1 (HIF1) mediate overexpression and activation of choline cycle enzymes, which causes increased levels of choline-containing precursors and breakdown products of membrane phospholipids. These products of choline phospholipid metabolism, such as phosphocholine (PCho), diacylglycerol (DAG) and phosphatidic acid, may function as second messengers that are essential for the mitogenic activity of growth factors, particularly in the activation of the ras-raf-1-MAPK cascade and protein kinase C pathway.

Interactions and regulation (reference wiring, genes placed by orthology)
- Key: -> activation, -| inhibition, => induced expression, =| repressed expression, --- binding, -+- dissociation, ..> indirect effect, -/- lost interaction, ... state change.
- EGF group (EGF, PDGFA, PDGFB, PDGFD, PDGFC) -> EGFR/PDGFRA/PDGFRB
- EGFR/PDGFRA/PDGFRB -> GRB2; PIK3CA group (PIK3CA, PIK3CB, PIK3CD, PIK3R1, PIK3R2, 123832298 [PIK3R1_2_3])
- GRB2 -> SOS2/SOS1
- SOS2/SOS1 -> HRAS/KRAS/NRAS
- HRAS/KRAS/NRAS -> RAF1; RALGDS
- HRAS/KRAS/NRAS -> PLD2/PLD1; PLCG1 (indirect effect)
- RAF1 -> PLD2/PLD1; CHKB/CHKA (indirect effect)
- RAF1 -> MAP2K1/MAP2K2 (phosphorylation)
- MAP2K1/MAP2K2 -> MAPK1/MAPK3 (phosphorylation)
- MAPK1/MAPK3 -| PCYT1A/PCYT1B (phosphorylation)
- MAPK1/MAPK3 => PLA2G4B group (PLA2G4B, PLA2G4E, PLA2G4F, PLA2G4D, PLA2G4A)
- RALGDS -> MAPK10/MAPK9/MAPK8
- RALGDS -> PLD2/PLD1; CHKB/CHKA (indirect effect)
- MAPK10/MAPK9/MAPK8 -| PCYT1A/PCYT1B (phosphorylation)
- MAPK10/MAPK9/MAPK8 => PLA2G4B group
- PIK3CA group -> Phosphatidylinositol-3,4,5-trisphosphate
- PIK3CA group -> CHKB/CHKA; PLD2/PLD1 (indirect effect)
- Phosphatidylinositol-3,4,5-trisphosphate -> PDPK1
- PDPK1 -> AKT1/AKT2/AKT3
- AKT1/AKT2/AKT3 -| TSC1/TSC2 (phosphorylation)
- RHEB -> MTOR
- MTOR -> RPS6KB1/RPS6KB2 (phosphorylation)
- MTOR -| EIF4EBP1 (phosphorylation)
- SP1 -> SLC5A7 group (SLC5A7, SLC44A1, SLC44A4, SLC44A5, SLC44A2, SLC22A2, SLC22A3, SLC22A5, SLC22A4) (indirect effect)
- HIF1A -> CHKB/CHKA (indirect effect)
- Phosphatidate -> RAF1; MTOR; PIP5K1A/PIP5K1C/PIP5K1B; RAC1/RAC2/RAC3
- RAC1/RAC2/RAC3 -> WASF1/WASF2/WASF3 (indirect effect)
- PIP5K1A/PIP5K1C/PIP5K1B -> WAS (indirect effect)
- JUN/FOS -> CHKB/CHKA (indirect effect)
- SP1 -> PLD2/PLD1 (indirect effect)
- SP1 -> PCYT1A/PCYT1B (indirect effect)
- Diacylglycerol -> PRKCA/PRKCB/PRKCG

Genes
- PIP5K1A (123804307): phosphatidylinositol 4-phosphate 5-kinase type-1 alpha isoform X1 [K00889; EC 2.7.1.68]
- NRAS (123804414): GTPase NRas [K07828]
- PDGFD (123805628): platelet-derived growth factor D isoform X1 [K05450]
- MAPK1 (123806569): mitogen-activated protein kinase 1 [K04371; EC 2.7.11.24]
- EGF (123806865): pro-epidermal growth factor isoform X1 [K04357]
- MAPK10 (123806902): mitogen-activated protein kinase 10 isoform X1 [K04440; EC 2.7.11.24]
- PDPK1 (123807097): 3-phosphoinositide-dependent protein kinase 1 [K06276; EC 2.7.11.1]
- MAPK9 (123807193): mitogen-activated protein kinase 9 isoform X1 [K04440; EC 2.7.11.24]
- TSC2 (123807207): tuberin isoform X1 [K07207]
- HRAS (123807317): GTPase HRas isoform X1 [K02833]
- PDGFRB (123807517): platelet-derived growth factor receptor beta [K05089; EC 2.7.10.1]
- EIF4EBP1 (123807542): eukaryotic translation initiation factor 4E-binding protein 1 [K07205]
- SOS2 (123807983): son of sevenless homolog 2 isoform X1 [K03099]
- PLA2G4B (123808057): cytosolic phospholipase A2 beta isoform X1 [K16342; EC 3.1.1.4]
- MAP2K1 (123808110): dual specificity mitogen-activated protein kinase kinase 1 isoform X1 [K04368; EC 2.7.12.2]
- HIF1A (123808168): hypoxia-inducible factor 1-alpha [K08268]
- FOS (123808226): proto-oncogene c-Fos [K04379]
- PLA2G4E (123808570): cytosolic phospholipase A2 epsilon [K16342; EC 3.1.1.4]
- PLA2G4F (123808571): cytosolic phospholipase A2 zeta isoform X1 [K16342; EC 3.1.1.4]
- PLA2G4D (123808572): cytosolic phospholipase A2 delta [K16342; EC 3.1.1.4]
- AKT1 (123808608): RAC-alpha serine/threonine-protein kinase [K04456; EC 2.7.11.1]
- SLC22A5 (123809018): solute carrier family 22 member 5 isoform X1 [K08202]
- PLD2 (123809425): phospholipase D2 [K01115; EC 3.1.4.4]
- DGKZ (123809878): diacylglycerol kinase zeta isoform X1 [K00901; EC 2.7.1.107]
- SLC44A4 (123810348): choline transporter-like protein 4 [K15377]
- RAC1 (123810462): ras-related C3 botulinum toxin substrate 1 [K04392]
- CHPT1 (123810607): cholinephosphotransferase 1 [K00994; EC 2.7.8.2]
- PDGFA (123810721): platelet-derived growth factor subunit A isoform X1 [K04359]
- SOS1 (123811120): son of sevenless homolog 1 isoform X1 [K03099]
- EGFR (123811124): epidermal growth factor receptor isoform X1 [K04361; EC 2.7.10.1]
- DGKB (123811613): diacylglycerol kinase beta [K00901; EC 2.7.1.107]
- SLC22A4 (123812359): solute carrier family 22 member 4 isoform X1 [K08202]
- SP1 (123812402): transcription factor Sp1 [K04684]
- KRAS (123812406): GTPase KRas isoform X1 [K07827]
- DGKA (123812563): diacylglycerol kinase alpha isoform X1 [K00901; EC 2.7.1.107]
- MAP2K2 (123813640): dual specificity mitogen-activated protein kinase kinase 2 [K04369; EC 2.7.12.2]
- PIP5K1C (123813708): phosphatidylinositol 4-phosphate 5-kinase type-1 gamma isoform X1 [K00889; EC 2.7.1.68]
- PLPP2 (123814123): phospholipid phosphatase 2 isoform X1 [K01080; EC 3.1.3.4, 3.1.3.113, 3.1.3.114, 3.1.3.115]
- PDGFC (123814141): platelet-derived growth factor C [K05450]
- RAF1 (123814364): RAF proto-oncogene serine/threonine-protein kinase isoform X1 [K04366; EC 2.7.11.1]
- PLCG1 (123814793): 1-phosphatidylinositol 4,5-bisphosphate phosphodiesterase gamma-1 isoform X1 [K01116; EC 3.1.4.11]
- GPCPD1 (123815175): glycerophosphocholine phosphodiesterase GPCPD1 [K18695; EC 3.1.4.2]
- PDGFRA (123815579): platelet-derived growth factor receptor alpha isoform X1 [K04363; EC 2.7.10.1]
- DGKQ (123815695): diacylglycerol kinase theta [K00901; EC 2.7.1.107]
- CHKB (123816103): choline/ethanolamine kinase [K14156; EC 2.7.1.32, 2.7.1.82]
- PDGFB (123816209): platelet-derived growth factor subunit B [K17386]
- RAC2 (123816243): ras-related C3 botulinum toxin substrate 2 [K07860]
- SLC44A5 (123816570): choline transporter-like protein 5 [K15377]
- GRB2 (123817350): growth factor receptor-bound protein 2 [K04364]
- RAC3 (123817374): ras-related C3 botulinum toxin substrate 3 isoform X1 [K07861]
- PRKCA (123817558): protein kinase C alpha type [K02677; EC 2.7.11.13]
- RPS6KB1 (123817599): ribosomal protein S6 kinase beta-1 isoform X1 [K04688; EC 2.7.11.1]
- DGKE (123817739): diacylglycerol kinase epsilon [K00901; EC 2.7.1.107]
- RHEB (123818003): GTP-binding protein Rheb [K07208]
- PLA2G4A (123818381): cytosolic phospholipase A2 isoform X1 [K16342; EC 3.1.1.4]
- DGKH (123818850): diacylglycerol kinase eta isoform X1 [K00901; EC 2.7.1.107]
- PLPP1 (123819496): phospholipid phosphatase 1 isoform X1 [K01080; EC 3.1.3.4, 3.1.3.113, 3.1.3.114, 3.1.3.115]
- SLC44A1 (123819671): choline transporter-like protein 1 isoform X1 [K06515]
- PIP5K1B (123819722): phosphatidylinositol 4-phosphate 5-kinase type-1 beta [K00889; EC 2.7.1.68]
- SLC5A7 (123820778): high affinity choline transporter 1 [K14387]
- MAPK8 (123820887): mitogen-activated protein kinase 8 isoform X1 [K04440; EC 2.7.11.24]
- SLC22A2 (123821283): solute carrier family 22 member 2 [K08199]
- WASF1 (123821679): wiskott-Aldrich syndrome protein family member 1 isoform X1 [K05753]
- SLC22A3 (123822167): solute carrier family 22 member 3 isoform X1 [K08200]
- WASF3 (123822752): wiskott-Aldrich syndrome protein family member 3 isoform X1 [K06083]
- DGKD (123823184): diacylglycerol kinase delta isoform X1 [K00901; EC 2.7.1.107]
- TSC1 (123823356): hamartin isoform X1 [K07206]
- RALGDS (123823464): ral guanine nucleotide dissociation stimulator isoform X1 [K08732]
- AKT2 (123823743): RAC-beta serine/threonine-protein kinase [K04456; EC 2.7.11.1]
- PRKCG (123824140): protein kinase C gamma type [K19663; EC 2.7.11.13]
- PIK3R1 (123824527): phosphatidylinositol 3-kinase regulatory subunit alpha isoform X1 [K02649]
- PRKCB (123825494): protein kinase C beta type isoform X1 [K19662; EC 2.7.11.13]
- MAPK3 (123825523): mitogen-activated protein kinase 3 [K04371; EC 2.7.11.24]
- LYPLA1 (123825746): acyl-protein thioesterase 1 isoform X1 [K06128; EC 3.1.1.5]
- PIK3CA (123826750): phosphatidylinositol 4,5-bisphosphate 3-kinase catalytic subunit alpha isoform [K00922; EC 2.7.1.153]
- PLD1 (123826776): phospholipase D1 isoform X1 [K01115; EC 3.1.4.4]
- PCYT1A (123826826): choline-phosphate cytidylyltransferase A isoform X1 [K00968; EC 2.7.7.15]
- DGKG (123827104): diacylglycerol kinase gamma [K00901; EC 2.7.1.107]
- SLC44A2 (123828231): choline transporter-like protein 2 isoform X1 [K15377]
- PIK3R2 (123828291): phosphatidylinositol 3-kinase regulatory subunit beta [K02649]
- CHKA (123829270): choline kinase alpha isoform X1 [K14156; EC 2.7.1.32, 2.7.1.82]
- RPS6KB2 (123829298): ribosomal protein S6 kinase beta-2 isoform X1 [K04688; EC 2.7.11.1]
- DGKI (123829755): diacylglycerol kinase iota isoform X1 [K00901; EC 2.7.1.107]
- PCYT1B (123830065): choline-phosphate cytidylyltransferase B isoform X1 [K00968; EC 2.7.7.15]
- PIK3CB (123830565): phosphatidylinositol 4,5-bisphosphate 3-kinase catalytic subunit beta isoform isoform X1 [K00922; EC 2.7.1.153]
- PLPP3 (123831213): phospholipid phosphatase 3 [K01080; EC 3.1.3.4, 3.1.3.113, 3.1.3.114, 3.1.3.115]
- JUN (123831409): transcription factor AP-1 [K04448]
- MTOR (123831556): serine/threonine-protein kinase mTOR [K07203; EC 2.7.11.1]
- WASF2 (123831774): wiskott-Aldrich syndrome protein family member 2 [K05748]
- PIK3CD (123831922): phosphatidylinositol 4,5-bisphosphate 3-kinase catalytic subunit delta isoform isoform X1 [K00922; EC 2.7.1.153]
- AKT3 (123832297): RAC-gamma serine/threonine-protein kinase [K04456; EC 2.7.11.1]
- 123832298: phosphatidylinositol 3-kinase regulatory subunit gamma isoform X1 [K02649]
- DGKK (123832717): diacylglycerol kinase kappa [K00901; EC 2.7.1.107]
- WAS (123832781): wiskott-Aldrich syndrome protein [K05747]

Compounds on the reference map, across all species
sn-Glycerol 3-phosphate; Choline; Phosphatidylcholine; Fatty acid; Diacylglycerol; CDP-choline; Phosphatidate; Choline phosphate; sn-Glycero-3-phosphocholine; 1-Acyl-sn-glycero-3-phosphocholine; Phosphatidylinositol-3,4,5-trisphosphate

Related pathways
- Glycerophospholipid metabolism; MAPK signaling pathway; mTOR signaling pathway; PI3K-Akt signaling pathway; Regulation of actin cytoskeleton
